Pathway: Exopolysaccharide biosynthesis - Oryza brachyantha (malo sina)
KEGG pathway obr00543
Organism: Oryza brachyantha (malo sina) (Eukaryotes > Plants > Monocots > Grass family)
Derived from the reference map by orthology, which does not show that the pathway is active here.
Class: Metabolism > Glycan biosynthesis and metabolism

## Genes
102717386: probable serine acetyltransferase 1 [K00640; EC 2.3.1.30]
102700123: probable serine acetyltransferase 1 [K00640; EC 2.3.1.30]
102715928: probable serine acetyltransferase 4 [K00640; EC 2.3.1.30]
102709468: probable serine acetyltransferase 5 [K00640; EC 2.3.1.30]
102711134: probable serine acetyltransferase 2 [K00640; EC 2.3.1.30]
